Organism: Nonomuraea terrae. Proteins placed by automatic annotation (unreviewed entries).

Other members. Genes: E1286_23285 (A0A4R4YQ80)

Pathway: UDP-alpha-D-xylose biosynthesis (nucleotide-sugar biosynthesis) in Nonomuraea terrae.
